Organism: Dichelobacter nodosus VCS1703A. Proteins placed by automatic annotation (unreviewed entries).

Member: apolipoprotein N-acyltransferase (EC 2.3.1.269). Genes: lnt (DNO_0247, A5EWD7)
  N-terminal S-1,2-diacyl-sn-glyceryl-L-cysteinyl-[lipoprotein] + a glycerophospholipid = N-acyl-S-1,2-diacyl-sn-glyceryl-L-cysteinyl-[lipoprotein] + a 2-acyl-sn-glycero-3-phospholipid + H(+) [RHEA:48228]

Pathway: lipoprotein biosynthesis (N-acyl transfer) (protein modification) in Dichelobacter nodosus VCS1703A.
